Organism: Lupinus albus
Source: MapMan bin assignment (PLAZA 5.0)

Genes assigned to this bin (1):
- Lalb_Chr08g0230321

MapMan bin: RNA biosynthesis > RNA polymerase II-dependent transcription > transcription co-activation > TFIId complex > component TAF7
Identifier: 15.3.4.2.5
Parent bin: RNA biosynthesis > RNA polymerase II-dependent transcription > transcription co-activation > TFIId complex
